Organism: Devosia elaeis. Proteins placed by automatic annotation (unreviewed entries).

Sub-pathway: sn-glycerol 3-phosphate from glycerol
Step 1 of 1: glycerol kinase (EC 2.7.1.30). Genes: glpK (A3840_09000, A0A178HXS3)
  glycerol + ATP = sn-glycerol 3-phosphate + ADP + H(+) [RHEA:21644]

Pathway: glycerol degradation via glycerol kinase pathway (polyol metabolism) in Devosia elaeis.
